Upstream protein: Pdgfa
Organism: Mus musculus (translated from human by orthology)
Modification: phosphorylation
Evidence: text mining, prediction, high-throughput screens or automatic expansion of pathway diagrams; not curated as such by hand; the effect may be indirect
Protein name: Platelet-derived growth factor subunit A

Proteins and sites reported downstream:
1. Mybl2: Tyr15 [Sparser; PMID 28394947]
2. Pak2: Thr402 [Sparser; PMID 25979836]
3. Src: Tyr418 [Sparser; PMID 15845350]; Tyr424 [Sparser; PMID 15845350]
4. Stk11: Ser431 [Sparser; PMID 19274086]